One subsystem of Gemmobacter-aquarius (paromita98/RECONSTRUCTION-OF-GENOME-SCALE-METABOLIC-MODEL), a genome-scale metabolic model of Paragemmobacter aquarius: 6 reactions.

reaction | equation | compartment | EC | gene rule | PMID
4-Coumarate:CoA ligase (AMP-forming) | ATP + CoA + 4-Coumarate => PPi + H+ + AMP + 4-Coumaroyl-CoA | cytosol | 6.2.1.12 | - | -
Caffeate:CoA ligase (AMP-forming) | ATP + CoA + Caffeate => PPi + H+ + AMP + Caffeoyl-CoA | cytosol | 6.2.1.12 | - | -
Ferulate:CoA ligase (AMP-forming) | ATP + CoA + Ferulate => PPi + H+ + AMP + Feruloyl-CoA | cytosol | 6.2.1.34 | - | -
Sinapate:CoA ligase (AMP-forming) | ATP + CoA + Sinapate => PPi + H+ + AMP + Sinapoyl-CoA | cytosol | 6.2.1.12 | - | -
trans-Cinnamate:CoA ligase (AMP-forming) | ATP + CoA + (E)-Cinnamate => PPi + H+ + AMP + Cinnamoyl-CoA | cytosol | 6.2.1.12 | - | -
4-coumarate:CoA ligase (AMP-forming) | ATP + CoA + 5-Hydroxyferulate => PPi + AMP + 5-Hydroxyferuloyl-CoA | cytosol | 6.2.1.12 | - | -

Subsystem: umbelliferone biosynthesis